EMBL GEMs Caldisericum exile AZM16c01: Carbohydrates and related molecules
Organism: Caldisericum exile AZM16c01
3 reactions.
The model file names no subsystems; reactions are grouped by the subsystem or pathway that their identifiers have in BiGG, VMH, KEGG or MetaCyc, so a group may be only a fragment of its pathway.

reaction | equation | compartment | EC | gene rule | PMID
GLXCBL: Glyoxalate carboligase | 2 Glyoxylate + H+ -> CO2 + 2 Hydroxy 3 oxopropanoate | cytosol | 4.1.1.47 | - | -
HOXPRx: 2 hydroxy 3 oxopropionate reductase  NAD | (R)-Glycerate + NAD+ <-> H+ + NADH + 2 Hydroxy 3 oxopropanoate | cytosol | 1.1.1, 1.1.1.60 | - | -
TARTDC: Tartrate decarboxylase | H+ + L-tartrate -> CO2 + (R)-Glycerate | cytosol | 4.1.1.73 | - | -